Protein biosynthesis > translation initiation > Pre-Initiation Complex (PIC) module > eIF2 Met-tRNA binding factor activity > eIF2 Met-tRNA binding factor complex > component eIF2-gamma
Trochodendron aralioides, MapMan bin assignment (PLAZA 5.0)

Identifier: 17.4.1.2.1.3
Parent bin: Protein biosynthesis > translation initiation > Pre-Initiation Complex (PIC) module > eIF2 Met-tRNA binding factor activity > eIF2 Met-tRNA binding factor complex

Genes assigned to this bin (2):
- TAR365G1161
- TAR636G0937
